Pathway: Oxidative phosphorylation - Lysobacter enzymogenes M497-1
KEGG pathway lem00190
Organism: Lysobacter enzymogenes M497-1 (Prokaryotes > Bacteria > other Gammaproteobacteria > Lysobacter)
Derived from the reference map by orthology, which does not show that the pathway is active here.
Class: Metabolism > Energy metabolism

[Reactions]
  Succinate + Quinone => Fumarate + Hydroquinone. Quinone + Succinate <=> Hydroquinone + Fumarate (R02164, EC 1.3.5.1). Catalysed by succinate dehydrogenase flavoprotein subunit: sdhA (LEN_1992); succinate dehydrogenase iron-sulfur subunit: sdhB (LEN_1993); succinate dehydrogenase cytochrome b subunit: sdhC (LEN_1990); succinate dehydrogenase membrane anchor subunit: sdhD (LEN_1991).
  Ubiquinone + NADH + H+ => Ubiquinol + NAD+. Ubiquinone + NADH + H+ + 4 H+ <=> Ubiquinol + NAD+ + 4 H+ (R11945, EC 7.1.1.2). Catalysed by NADH-quinone oxidoreductase subunit A: nuoA (LEN_2880); NADH-quinone oxidoreductase subunit B: LEN_2879; NADH-quinone oxidoreductase subunit C: nuoC (LEN_2878); NADH-quinone oxidoreductase subunit D: nuoD (LEN_2877); NADH-quinone oxidoreductase subunit E: nuoE (LEN_2876); NADH-quinone oxidoreductase subunit F: nuoF (LEN_2875); NADH-quinone oxidoreductase subunit G: nuoG (LEN_2874); NADH-quinone oxidoreductase subunit H: nuoH (LEN_2873); NADH-quinone oxidoreductase subunit I: LEN_2872; NADH-quinone oxidoreductase subunit J: nuoJ (LEN_2871); NADH-quinone oxidoreductase subunit K: nuoK (LEN_2870); NADH-quinone oxidoreductase subunit L: nuoL (LEN_2869); NADH-quinone oxidoreductase subunit M: nuoM (LEN_2868); NADH-quinone oxidoreductase subunit N: nuoN (LEN_2867).

[Other genes on the map]
  ndh (LEN_4513): NADH dehydrogenase [K03885; EC 1.6.5.9]
  petA (LEN_1527): ubiquinol-cytochrome c reductase iron-sulfur subunit [K00411; EC 7.1.1.8]
  petB (LEN_1528): ubiquinol-cytochrome c reductase cytochrome b subunit [K00412]
  petC (LEN_1529): ubiquinol-cytochrome c reductase cytochrome c1 subunit [K00413]
  cyoE (LEN_4650): protoheme IX farnesyltransferase [K02257; EC 2.5.1.141]
  cyoD (LEN_2680): cytochrome o ubiquinol oxidase operon protein cyoD [K02300]
  LEN_4655: cytochrome c oxidase subunit III [K02276; EC 7.1.1.9]
  ctaD (LEN_4658): cytochrome c oxidase subunit I [K02274; EC 7.1.1.9]
  ctaC (LEN_4659): cytochrome c oxidase subunit II [K02275; EC 7.1.1.9]
  LEN_4656: cytochrome c oxidase assembly protein subunit 11 [K02258]
  LEN_4651: cytochrome c oxidase assembly protein subunit 15 [K02259; EC 1.17.99.9]
  cyoC (LEN_2679): cytochrome o ubiquinol oxidase subunit III [K02299]
  cyoB (LEN_2678): cytochrome o ubiquinol oxidase subunit I [K02298; EC 7.1.1.3]
  cyoA (LEN_2677): cytochrome o ubiquinol oxidase subunit II [K02297; EC 7.1.1.3]
  cydA (LEN_4302): cytochrome d ubiquinol oxidase subunit I [K00425; EC 7.1.1.7]
  LEN_4565: cytochrome d ubiquinol oxidase subunit I [K00425; EC 7.1.1.7]
  cydB (LEN_4301): cytochrome d ubiquinol oxidase subunit II [K00426; EC 7.1.1.7]
  LEN_4564: cytochrome d ubiquinol oxidase subunit II [K00426; EC 7.1.1.7]
  LEN_4300: conserved hypothetical protein [K00424; EC 7.1.1.7]
  LEN_1154: cytochrome c family protein [K08738]
  atpA (LEN_4260): F-type H+-transporting ATPase subunit alpha [K02111; EC 7.1.2.2, 7.2.2.1]
  atpD (LEN_4258): F-type H+-transporting ATPase subunit beta [K02112; EC 7.1.2.2, 7.2.2.1]
  atpG (LEN_4259): F-type H+-transporting ATPase subunit gamma [K02115]
  atpH (LEN_4261): F-type H+-transporting ATPase subunit delta [K02113]
  atpC (LEN_4257): F-type H+-transporting ATPase subunit epsilon [K02114]
  atpB (LEN_4264): F-type H+-transporting ATPase subunit a [K02108]
  atpF (LEN_4262): F-type H+-transporting ATPase subunit b [K02109]
  atpE (LEN_4263): F-type H+-transporting ATPase subunit c [K02110]
  ppa (LEN_4108): inorganic pyrophosphatase [K01507; EC 3.6.1.1]
  ppk (LEN_3319): polyphosphate kinase [K00937; EC 2.7.4.1]
  LEN_1323: conserved hypothetical protein [K22468; EC 2.7.4.34]

[Modules complete in this genome]
  Cytochrome bd ubiquinol oxidase (M00153)
  NADH:quinone oxidoreductase, prokaryotes (M00144)
  Succinate dehydrogenase, prokaryotes (M00149)
  Cytochrome bc1 complex respiratory unit (M00151)
  Cytochrome c oxidase, prokaryotes (M00155)
  Cytochrome o ubiquinol oxidase (M00417)
  F-type ATPase, prokaryotes and chloroplasts (M00157)
